Target: Cdk5r1
Organism: Mus musculus (translated from human by orthology)
Identifier: P61809
Protein name: Cyclin-dependent kinase 5 activator 1

Regulation collected from pathway and interaction resources:
- Cdk5 (Cyclin-dependent kinase 5) inhibits Cdk5r1 [BioGRID, DIP, ELM, HINT, HPRD, IntAct, KEGG, Lit-BM-17, PhosphoPoint, PhosphoSite, RLIMS-P, SIGNOR, SPIKE, Wang, dbPTM, iPTMnet, phosphoELM; PMID 11389014, 28637746, 11583627, 20133653, 21220307, 17121855, 10604467, 14521924, 15689152, 16039528, 23543736, 25331900, 31319193, 33961781, 35143203, 8090221, 12223541, 15890360, 17036052, 17591690, 17762160, 22654103, 23602568, 23979715, 26186194, 18326489, 25076872, 28077789, 16189514]
- Aatk activates Cdk5r1 [Lit-BM-17, SIGNOR, SignaLink3; PMID 14521924, 23331499]
- Capn1 (Calpain-1 catalytic subunit) activates Cdk5r1 [HPRD, HPRD-phos, KEGG, KEGG-MEDICUS, SIGNOR, Wang; PMID 10830966, 25969760]
- Capn2 (Calpain-2 catalytic subunit) activates Cdk5r1 [HPRD, HPRD-phos, KEGG-MEDICUS, SIGNOR; PMID 10830966, 25969760]
- Camk2a (Calcium/calmodulin-dependent protein kinase type II subunit alpha) acts on Cdk5r1 [HPRD, Lit-BM-17, PhosphoPoint; PMID 12223541]
- Capn3 activates Cdk5r1 [SIGNOR; PMID 25969760]
- Cdk16 (Cyclin-dependent kinase 16) acts on Cdk5r1 [HPRD, Lit-BM-17, PhosphoPoint; PMID 12084709]
- Cdk9 (Cyclin-dependent kinase 9) acts on Cdk5r1 [HPRD, PhosphoPoint; PMID 12037672]
- Lmtk2 (Serine/threonine-protein kinase LMTK2) acts on Cdk5r1 [HPRD, PhosphoPoint; PMID 12832520]
- Pak1 acts on Cdk5r1 [HPRD, PhosphoPoint; PMID 11604394]
- Ppp2ca (Serine/threonine-protein phosphatase 2A catalytic subunit alpha isoform) acts on Cdk5r1 [DEPOD; PMID 21482799]
- Ppp2cb (Serine/threonine-protein phosphatase 2A catalytic subunit beta isoform) acts on Cdk5r1 [DEPOD; PMID 21482799]
- Sik2 inhibits Cdk5r1 [PhosphoSite, RLIMS-P, SIGNOR, iPTMnet, phosphoELM; PMID 24561619]
- Ttbk1 (Tau-tubulin kinase 1) acts on Cdk5r1 [HPRD, PhosphoPoint; PMID 7556643]
- Signalling regulators without a cited paper, each activates Cdk5r1: Capns1, Csnk1d, Egr1, Rac2, Stx1a [Wang]
- Signalling regulators without a cited paper, each acts on Cdk5r1: Prkcd [iPTMnet]
- Egr1 (Early growth response protein 1) induces transcription of Cdk5r1 [PAZAR, TRRUST, DoRothEA confidence A; PMID 15289351]
- Foxp3 (Forkhead box protein P3) regulates transcription of Cdk5r1 [HTRIdb; PMID 20554955]
- Hsf2 (Heat shock factor protein 2) induces transcription of Cdk5r1 [NTNU.Curated; PMID 16600913]
- Jun (Transcription factor Jun) induces transcription of Cdk5r1 [TRRUST, DoRothEA confidence D; PMID 22550165]
- Phosphorylation at Ser8 by Cdk5 [PhosphoSite, RLIMS-P, SIGNOR, dbPTM, phosphoELM; PMID 18326489, 28077789, 17121855]
- Phosphorylation at Ser33 by Prkcz [PhosphoSite]
- Phosphorylation at Ser91 by Sik2 [PhosphoSite, SIGNOR; PMID 24561619]; Sik2 [PhosphoSite, RLIMS-P, SIGNOR, phosphoELM; PMID 24561619]
- Cleavage at Phe98 by Capn1 [HPRD; PMID 10830966]; Capn2 [HPRD; PMID 10830966]
- Phosphorylation at Thr138 by Cdk5 [PhosphoSite, RLIMS-P, SIGNOR, dbPTM, phosphoELM; PMID 18326489, 25076872, 17121855]
- Binding partners, no direction known: Actn1 [HPRD, Lit-BM-17, SPIKE; PMID 12223541, 16713569]; Amph [BioGRID, HINT, HPRD, SPIKE; PMID 34018922, 11113134, 16189514]; Cdk5rap3 [HINT, HPRD; PMID 10721722, 10915792, 11882646]; Ctnnb1 [HINT, HPRD; PMID 10753743, 11168528]; Set [HPRD, SPIKE; PMID 11741927, 16189514]; Tsc22d4 [HPRD, SPIKE; PMID 16189514, 16713569]